(R)-pantothenate biosynthesis in Henningerozyma blattae CBS 6284

Class: Cofactor biosynthesis. Proteins placed by automatic annotation (unreviewed entries).

Sub-pathway: (R)-pantoate from 3-methyl-2-oxobutanoate
Step 1 of 2: 3-methyl-2-oxobutanoate hydroxymethyltransferase (EC 2.1.2.11). Genes: TBLA0B04410 (TBLA_0B04410, I2GYS6)
  (6R)-5,10-methylene-5,6,7,8-tetrahydrofolate + 3-methyl-2-oxobutanoate + H2O = 2-dehydropantoate + (6S)-5,6,7,8-tetrahydrofolate [RHEA:11824]

Sub-pathway: (R)-pantothenate from (R)-pantoate and beta-alanine
Step 1 of 1: pantoate--beta-alanine ligase (AMP-forming) (EC 6.3.2.1). Genes: TBLA0I01670 (TBLA_0I01670, I2H8X3)
  (R)-pantoate + beta-alanine + ATP = (R)-pantothenate + AMP + diphosphate + H(+) [RHEA:10912]
